Organism: Commensalibacter papalotli (ex Servin-Garciduenas et al. 2014). Proteins placed by automatic annotation (unreviewed entries).

Sub-pathway: 5-phospho-alpha-D-ribose 1-diphosphate from D-ribose 5-phosphate (route I)
Step 1 of 1: ribose-phosphate diphosphokinase (EC 2.7.6.1). Genes: prs (COMX_08941, W7DJR8)
  D-ribose 5-phosphate + ATP = 5-phospho-alpha-D-ribose 1-diphosphate + AMP + H(+) [RHEA:15609]

Pathway: 5-phospho-alpha-D-ribose 1-diphosphate biosynthesis (metabolic intermediate biosynthesis) in Commensalibacter papalotli (ex Servin-Garciduenas et al. 2014).
